Lat
Organism: Rattus norvegicus (translated from human by orthology)
Evidence: text mining, prediction, high-throughput screens or automatic expansion of pathway diagrams; not curated as such by hand
Identifier: O70601
Protein name: Linker for activation of T-cells family member 1

Text-mined or predicted regulation:
Ptk2 acts on Lat [REACH, Sparser; PMID 28699640, 29456532, 34295339]
A6J4J4 acts on Lat [NetworKIN; PMID 17570479]
A6JJR8 acts on Lat [NetworKIN; PMID 17570479]
Abl1 acts on Lat [REACH; PMID 19290927]
Cdk1 (Cyclin-dependent kinase 1) acts on Lat [NetworKIN; PMID 17570479]
D4A5V8 acts on Lat [Sparser; PMID 19909357]
Gsk3b acts on Lat [NetworKIN; PMID 17570479]
Insr acts on Lat [NetworKIN; PMID 17570479]
Pdgfrb (Platelet-derived growth factor receptor beta) acts on Lat [NetworKIN; PMID 17570479]
Prkdc acts on Lat [NetworKIN; PMID 17570479]
Vwf acts on Lat [REACH; PMID 31519182]
A6HTZ6 induces transcription of Lat [ExTRI; PMID 16464244]
Egr1 induces transcription of Lat [ExTRI, PAZAR, DoRothEA confidence D; PMID 9200069]
Egr2 (E3 SUMO-protein ligase EGR2) induces transcription of Lat [ExTRI; PMID 9200069]
Sp1 (Transcription factor Sp1) induces transcription of Lat [ENCODE-distal, ExTRI; PMID 18343609]
Tbp induces transcription of Lat [ENCODE-distal, ExTRI; PMID 9200069]
Transcription factors without a cited paper, each regulates transcription of Lat: A0A0G2JXN7, A0A8I5ZMQ8, A6JIQ4, A6KID6, Batf, Bcl11a, E2f6, Ebf1, Ep300, Jund, Max, Mef2a, Nfkb1, Pax5, Rad21, Rxra, Sin3a, Smc3, Spi1, Taf1, Taf7, Tcf12, Usf2 [ENCODE-distal]; Esr1, Ets1, Hnf4a, Mitf, Tal1, Zfp263 [PAZAR, DoRothEA confidence D]
Phosphorylation at Tyr37 by A6HDR3 [NCI-PID; PMID 11368773, 12186560, 9489702]
Phosphorylation at Tyr46 by A6HDR3 [NCI-PID; PMID 11368773, 12186560, 9489702]
Phosphorylation at Ser87 by Cdk1 [KEA; PMID 17570479]; Gsk3b [KEA; PMID 17570479]; A6JJR8 [KEA; PMID 17570479]
Phosphorylation at Ser199 by A6J4J4 [KEA; PMID 17570479]; Prkdc [KEA; PMID 17570479]
Phosphorylation at Tyr234 by A6HDR3 [NCI-PID; PMID 11368773, 12186560, 9489702]; Grb2 [RLIMS-P; PMID 25870599]; A6J6S3 [Li2012]